Organism: Amborella trichopoda
Source: MapMan bin assignment (PLAZA 5.0)

Genes assigned to this bin (1):
- ATR0665G357

MapMan bin: Cell cycle organisation > mitosis and meiosis > meiotic recombination > meiotic crossover > RTR Holliday junction dissolution complex > non-catalytic accessory component RMI2
Identifier: 13.3.5.5.3.4
Parent bin: Cell cycle organisation > mitosis and meiosis > meiotic recombination > meiotic crossover > RTR Holliday junction dissolution complex
